Gluconeogenesis in Salegentibacter flavus

Class: Carbohydrate biosynthesis. Proteins placed by automatic annotation (unreviewed entries).

Member: pyruvate, water dikinase (EC 2.7.9.2). Genes: SAMN05660413_00401 (A0A1I4XW77), SAMN05660413_00655 (A0A1I4YA67)
  pyruvate + ATP + H2O = phosphoenolpyruvate + AMP + phosphate + 2 H(+) [RHEA:11364]
Member: glucose-6-phosphate isomerase (EC 5.3.1.9). Genes: pgi (SAMN05660413_01402, A0A1I4ZNQ3)
  alpha-D-glucose 6-phosphate = beta-D-fructose 6-phosphate [RHEA:11816]
Member: triose-phosphate isomerase (EC 5.3.1.1). Genes: tpiA (SAMN05660413_00912, A0A1I4YTI3)
  D-glyceraldehyde 3-phosphate = dihydroxyacetone phosphate [RHEA:18585]
Member: phosphoenolpyruvate carboxykinase (ATP) (EC 4.1.1.49). Genes: pckA (SAMN05660413_02020, A0A1I5ARG5), pckA (SAMN05660413_02151, A0A1I5B174)
  oxaloacetate + ATP = phosphoenolpyruvate + ADP + CO2 [RHEA:18617]
Member: pyruvate carboxylase (EC 6.4.1.1). Genes: SAMN05660413_02662 (A0A1I5C150)
  hydrogencarbonate + pyruvate + ATP = oxaloacetate + ADP + phosphate + H(+) [RHEA:20844]
